MapMan bin: RNA processing > RNA modification > tRNA methylation > TRM6-TRM61 tRNA adenosine-methyltransferase complex > component TRM61
Species: Oryza alta
Database: MapMan bin assignment (PLAZA 5.0)
Identifier: 16.5.7.1.1
Parent bin: RNA processing > RNA modification > tRNA methylation > TRM6-TRM61 tRNA adenosine-methyltransferase complex

Genes assigned to this bin (3):
- GWHGAZTO028931
- GWHGAZTO028932
- GWHGAZTO078564
